Mycolic acid biosynthesis - Kitasatospora camelliae
KEGG pathway kcm00074
Organism: Kitasatospora camelliae (Prokaryotes > Bacteria > Actinomycetota > Kitasatospora)
Genes are placed on KEGG's reference pathway by orthology. The organism may not use every step.
Only part of this genome's gene assignments is listed here.
Class: Metabolism > Lipid metabolism

Mycolic acids are alpha-alkyl, beta-hydroxy long-chain fatty acids, which are essential components of the cell walls of mycobacteria and related bacteria such as Nocardia and Rhodococcus. The structures of mycolic acids are composed of a meromycolic chain and an alpha-branch. Functional groups and carbon chain lengths vary depending on the genus, species and strain levels of bacteria. Corynebacteria also synthesize mycolic acids, called corynomycolic acids, which are shorter and less modified than mycobacterial mycolic acids. In mycobacteria, the biosynthetic pathway starts with de novo synthesis and elongation of fatty acids by FAS I and FAS II, respectively. FAS II products undergo further elongation, desaturation and modification to produce meromycolic acids, while carboxylation of very-long-chain acyl-CoA further elongated by FAS I yields carboxyacyl-CoA (alpha-branch). Mycolic beta-ketoester formed by condensation of the activated meromycolic chain and the carboxylated acyl chain, upon reduction, leads to the mature mycolate, TMM (trehalose monomycolate). Mycolyltransferase (Ag85) then catalyzes the transfer of a mycolate from TMM to the cell wall arabinogalactan and to other TMMs to form mAGP and TDM (trehalose dimycolate), respectively.

## Reactions
  Long-chain trans-2-enoyl-[acyl-carrier protein] => Long-chain acyl-[acyl-carrier protein]. Long-chain acyl-[acyl-carrier protein] + NAD+ <=> Long-chain trans-2-enoyl-[acyl-carrier protein] + NADH + H+ (R13261, EC 1.3.1.118). Catalysed by meromycolic acid enoyl-[acyl-carrier protein] reductase: fabI (ABWK59_24905).
  Very-long-chain trans-2-enoyl-[acyl-carrier protein] => Very-long-chain acyl-[acyl-carrier protein]. Very-long-chain acyl-[acyl-carrier protein] + NAD+ <=> Very-long-chain trans-2-enoyl-[acyl-carrier protein] + NADH + H+ (R13265, EC 1.3.1.118). Catalysed by meromycolic acid enoyl-[acyl-carrier protein] reductase: fabI.
  Ultra-long-chain mono-unsaturated trans-2-enoyl-[acyl-carrier protein] => Ultra-long-chain mono-unsaturated acyl-[acyl-carrier protein]. Ultra-long-chain mono-unsaturated acyl-[acyl-carrier protein] + NAD+ <=> Ultra-long-chain mono-unsaturated trans-2-enoyl-[acyl-carrier protein] + NADH + H+ (R13269, EC 1.3.1.118). Catalysed by meromycolic acid enoyl-[acyl-carrier protein] reductase: fabI.
  Ultra-long-chain di-unsaturated trans-2-enoyl-[acyl-carrier protein] => Ultra-long-chain di-unsaturated acyl-[acyl-carrier protein]. Ultra-long-chain di-unsaturated acyl-[acyl-carrier protein] + NAD+ <=> Ultra-long-chain di-unsaturated trans-2-enoyl-[acyl-carrier protein] + NADH + H+ (R13273, EC 1.3.1.118). Catalysed by meromycolic acid enoyl-[acyl-carrier protein] reductase: fabI.
